Tryptophan metabolism in unclassified Ruminococcaceae (metagenomic species pangenome msp_1177)
Subsystem of Gut microbiome atlas model msp_1177, a genome-scale metabolic model of unclassified Ruminococcaceae (metagenomic species pangenome msp_1177). It holds 5 reactions.
The model file names no subsystems; reactions are grouped by the subsystem or pathway that their identifiers have in BiGG, VMH, KEGG or MetaCyc, so a group may be only a fragment of its pathway.

1. N-Formylanthranilate amidohydrolase, EC 3.5.1.9
   H2O + Formylanthranilate <=> Formate + H+ + Anthranilate  (cytosol)

2. N-Formyl-L-kynurenine amidohydrolase, EC 3.5.1.9
   H2O + N-Formylkynurenine <=> Formate + H+ + L-Kynurenine  (cytosol)

3. Aryl-formylamine amidohydrolase, EC 3.5.1.9
   H2O + 5-Hydroxy-N-formylkynurenine <=> Formate + H+ + 5-Hydroxykynurenine  (cytosol)

4. 3-Indoleacetonitrile aminohydrolase, EC 3.5.5.1
   2 H2O + 3-Indoleacetonitrile <=> NH3 + Indoleacetate  (cytosol)

5. Indole-3-acetamide amidohydrolase, EC 3.5.1.4
   H2O + Indole-3-acetamide => NH3 + Indoleacetate  (cytosol)